Organism: Amborella trichopoda
Source: MapMan bin assignment (PLAZA 5.0)

Genes assigned to this bin (3):
- ATR0716G075
- ATR0693G175
- ATR1091G012

MapMan bin: Solute transport > carrier-mediated transport > APC superfamily > borate transporter (BOR)
Identifier: 24.2.3.6
Parent bin: Solute transport > carrier-mediated transport > APC superfamily
